Organism: Chondrus crispus
Source: MapMan bin assignment (Mercator4 X4, Ensembl Plants 39)

Genes assigned to this bin (2):
- CHC_T00009407001 (serine--tRNA ligase, cytoplasmic)
- CHC_T00009366001 (serine--tRNA ligase, chloroplast or mitochondrial)

MapMan bin: Protein biosynthesis > aminoacyl-tRNA synthetase activities > serine-tRNA ligase
Identifier: 17.2.18
Parent bin: Protein biosynthesis > aminoacyl-tRNA synthetase activities
